# Pantothenate and CoA biosynthesis - Methylobacterium sp. 4-46
KEGG pathway met00770
Organism: Methylobacterium sp. 4-46 (Prokaryotes > Bacteria > Alphaproteobacteria > Methylobacterium)
The steps and any description are KEGG's general ones. This genome's genes are matched to them by orthology.
Class: Metabolism > Metabolism of cofactors and vitamins

Coenzyme A biosynthesis, pantothenate => CoA (module M00120, complete in this genome):
(1) Pantothenate => D-4'-Phosphopantothenate. ATP + Pantothenate <=> ADP + D-4'-Phosphopantothenate (R03018, EC 2.7.1.33). Catalysed by type I pantothenate kinase: M446_6788.
(2) D-4'-Phosphopantothenate => (R)-4'-Phosphopantothenoyl-L-cysteine. CTP + D-4'-Phosphopantothenate + L-Cysteine <=> CMP + Diphosphate + (R)-4'-Phosphopantothenoyl-L-cysteine (R04231, EC 6.3.2.5). Catalysed by phosphopantothenoylcysteine decarboxylase / phosphopantothenate---cysteine ligase: M446_6249.
(3) (R)-4'-Phosphopantothenoyl-L-cysteine => Pantetheine 4'-phosphate. (R)-4'-Phosphopantothenoyl-L-cysteine <=> Pantetheine 4'-phosphate + CO2 (R03269, EC 4.1.1.36). Catalysed by phosphopantothenoylcysteine decarboxylase / phosphopantothenate---cysteine ligase: M446_6249.
(4) Pantetheine 4'-phosphate <=> Dephospho-CoA. ATP + Pantetheine 4'-phosphate <=> Diphosphate + Dephospho-CoA (R03035, EC 2.7.7.3). Catalysed by pantetheine-phosphate adenylyltransferase: M446_4459.
(5) Dephospho-CoA => CoA. ATP + Dephospho-CoA <=> ADP + CoA (R00130, EC 2.7.1.24). Catalysed by dephospho-CoA kinase: M446_1034.

Pantothenate biosynthesis, valine/L-aspartate => pantothenate (module M00119, partly present):
(1) L-Valine <=> 3-Methyl-2-oxobutanoic acid. L-Valine + 2-Oxoglutarate <=> 3-Methyl-2-oxobutanoic acid + L-Glutamate (R01214, EC 2.6.1.42). Catalysed by branched-chain amino acid aminotransferase: M446_5485, M446_6017.
(2) 3-Methyl-2-oxobutanoic acid => 2-Dehydropantoate. 5,10-Methylenetetrahydrofolate + 3-Methyl-2-oxobutanoic acid + H2O <=> Tetrahydrofolate + 2-Dehydropantoate (R01226, EC 2.1.2.11). Catalysed by 3-methyl-2-oxobutanoate hydroxymethyltransferase: M446_4582.
(3) 2-Dehydropantoate <=> (R)-Pantoate. (R)-Pantoate + NADP+ <=> 2-Dehydropantoate + NADPH + H+ (R02472, EC 1.1.1.169). Catalysed by 2-dehydropantoate 2-reductase: M446_6167.
(4) New starting compound: L-Aspartate => beta-Alanine. Reaction R00489. No gene is listed for this step.
(5) (R)-Pantoate + beta-Alanine => Pantothenate. ATP + (R)-Pantoate + beta-Alanine <=> AMP + Diphosphate + Pantothenate (R02473, EC 6.3.2.1). Catalysed by pantoate--beta-alanine ligase: M446_1396.

Further reactions:
Pantetheine 4'-phosphate <=> Dephospho-CoA. Dephospho-CoA + H2O <=> Pantetheine 4'-phosphate + AMP (R03036, EC 3.6.1.9). Catalysed by nucleoside triphosphate diphosphatase: M446_5947.
CoA + Apo-[acyl-carrier protein] => Acyl-carrier protein + Adenosine 3',5'-bisphosphate. CoA + Apo-[acyl-carrier protein] <=> Adenosine 3',5'-bisphosphate + Acyl-carrier protein (R01625, EC 2.7.8.7, 2.7.8.-). Catalysed by holo-[acyl-carrier protein] synthase: M446_6616; 4'-phosphopantetheinyl transferase: M446_0168, M446_4807.
Pyruvate => (S)-2-Acetolactate. (S)-2-Acetolactate + CO2 <=> 2 Pyruvate (R00226, EC 2.2.1.6). Catalysed by acetolactate synthase I/II/III large subunit: M446_0239, M446_0778, M446_1643, M446_2713, M446_6522, M446_7024; acetolactate synthase I/III small subunit: M446_0238.
(S)-2-Acetolactate => (R)-2,3-Dihydroxy-3-methylbutanoate. (R)-2,3-Dihydroxy-3-methylbutanoate + NADP+ <=> (S)-2-Acetolactate + NADPH + H+ (R04439, EC 1.1.1.86). Catalysed by ketol-acid reductoisomerase: M446_3416.
(R)-2,3-Dihydroxy-3-methylbutanoate => 3-Methyl-2-oxobutanoic acid. (R)-2,3-Dihydroxy-3-methylbutanoate <=> 3-Methyl-2-oxobutanoic acid + H2O (R04441, EC 4.2.1.9). Catalysed by dihydroxy-acid dehydratase: M446_5056.
5,6-Dihydrouracil => 3-Ureidopropionate. 5,6-Dihydrouracil + H2O <=> 3-Ureidopropionate (R02269, EC 3.5.2.2). Catalysed by dihydropyrimidinase: M446_2543.
3-Ureidopropionate => beta-Alanine. 3-Ureidopropionate + H2O <=> beta-Alanine + CO2 + Ammonia (R00905, EC 3.5.1.6). Catalysed by beta-ureidopropionase / N-carbamoyl-L-amino-acid hydrolase: M446_1342, M446_2555, M446_3010, M446_5353.
Pantetheine => Pantetheine 4'-phosphate. ATP + Pantetheine <=> ADP + Pantetheine 4'-phosphate (R02971, EC 2.7.1.33). Catalysed by type I pantothenate kinase: M446_6788.
N-((R)-Pantothenoyl)-L-cysteine => (R)-4'-Phosphopantothenoyl-L-cysteine. ATP + N-((R)-Pantothenoyl)-L-cysteine <=> ADP + (R)-4'-Phosphopantothenoyl-L-cysteine (R04391, EC 2.7.1.33). Catalysed by type I pantothenate kinase: M446_6788.

Modules complete in this genome:
Valine/isoleucine biosynthesis, pyruvate => valine / 2-oxobutanoate => isoleucine (M00019)
Coenzyme A biosynthesis, pantothenate => CoA (M00120)
